Inositol phosphate metabolism in Brettanomyces bruxellensis (part 1 of 2)
Subsystem of ecModel_batch_curated (Yeast-Species-GEMs, ec_Dekkera_bruxellensis_GEM), a genome-scale metabolic model of Brettanomyces bruxellensis. It holds 191 reactions and 18 genes.

1. myo-inositol-1-phosphate synthase, EC 5.5.1.4
   D-glucose 6-phosphate → 1D-myo-inositol 1-phosphate  (cytoplasm)
   Genes: Dekkera_bruxellensis@Seq_256

2. phosphatidylinositol 4-kinase (1-16:0, 2-16:1), vacuolar membrane, EC 2.7.1.67
   1-phosphatidyl-1D-myo-inositol (1-16:0, 2-16:1) + ATP → H+ + ADP + 1-phosphatidyl-1D-myo-inositol 4-phosphate (1-16:0, 2-16:1)  (vacuolar membrane)
   Genes: A0A3F2Y260_DEKBR

3. phosphatidylinositol 4-kinase (1-16:1, 2-16:1), vacuolar membrane, EC 2.7.1.67
   ATP + 1-phosphatidyl-1D-myo-inositol (1-16:1, 2-16:1) → H+ + ADP + 1-phosphatidyl-1D-myo-inositol 4-phosphate (1-16:1, 2-16:1)  (vacuolar membrane)
   Genes: A0A3F2Y260_DEKBR

4. phosphatidylinositol 4-kinase (1-18:0, 2-16:1), vacuolar membrane, EC 2.7.1.67
   ATP + 1-phosphatidyl-1D-myo-inositol (1-18:0, 2-16:1) → H+ + ADP + 1-phosphatidyl-1D-myo-inositol 4-phosphate (1-18:0, 2-16:1)  (vacuolar membrane)
   Genes: A0A3F2Y260_DEKBR

5. phosphatidylinositol 4-kinase (1-18:1, 2-16:1), vacuolar membrane, EC 2.7.1.67
   ATP + 1-phosphatidyl-1D-myo-inositol (1-18:1, 2-16:1) → H+ + ADP + 1-phosphatidyl-1D-myo-inositol 4-phosphate (1-18:1, 2-16:1)  (vacuolar membrane)
   Genes: A0A3F2Y260_DEKBR

6. phosphatidylinositol 4-kinase (1-16:0, 2-18:1), vacuolar membrane, EC 2.7.1.67
   ATP + 1-phosphatidyl-1D-myo-inositol (1-16:0, 2-18:1) → H+ + ADP + 1-phosphatidyl-1D-myo-inositol 4-phosphate (1-16:0, 2-18:1)  (vacuolar membrane)
   Genes: A0A3F2Y260_DEKBR

7. phosphatidylinositol 4-kinase (1-16:1, 2-18:1), vacuolar membrane, EC 2.7.1.67
   ATP + 1-phosphatidyl-1D-myo-inositol (1-16:1, 2-18:1) → H+ + ADP + 1-phosphatidyl-1D-myo-inositol 4-phosphate (1-16:1, 2-18:1)  (vacuolar membrane)
   Genes: A0A3F2Y260_DEKBR

8. phosphatidylinositol 4-kinase (1-18:0, 2-18:1), vacuolar membrane, EC 2.7.1.67
   ATP + 1-phosphatidyl-1D-myo-inositol (1-18:0, 2-18:1) → H+ + ADP + 1-phosphatidyl-1D-myo-inositol 4-phosphate (1-18:0, 2-18:1)  (vacuolar membrane)
   Genes: A0A3F2Y260_DEKBR

9. phosphatidylinositol 4-kinase (1-18:1, 2-18:1), vacuolar membrane, EC 2.7.1.67
   ATP + 1-phosphatidyl-1D-myo-inositol (1-18:1, 2-18:1) → H+ + ADP + 1-phosphatidyl-1D-myo-inositol 4-phosphate (1-18:1, 2-18:1)  (vacuolar membrane)
   Genes: A0A3F2Y260_DEKBR

10. phosphatidylinositol 4-kinase (1-16:0, 2-16:1), nucleus, EC 2.7.1.67
   ATP + 1-phosphatidyl-1D-myo-inositol (1-16:0, 2-16:1) → ADP + H+ + 1-phosphatidyl-1D-myo-inositol 4-phosphate (1-16:0, 2-16:1)  (nucleus)
   Genes: A0A3F2Y894_DEKBR

11. PI 4-P 5-kinase (1-16:0, 2-16:1), nucleus, EC 2.7.1.68
   ATP + 1-phosphatidyl-1D-myo-inositol 4-phosphate (1-16:0, 2-16:1) → ADP + H+ + 1-phosphatidyl-1D-myo-inositol 4,5-bisphosphate (1-16:0, 2-16:1)  (nucleus)
   Genes: A0A3F2Y4J0_DEKBR

12. PI 4,5-P2 phospholipase C (1-16:0, 2-16:1), nucleus, EC 3.1.4.11
   H2O + 1-phosphatidyl-1D-myo-inositol 4,5-bisphosphate (1-16:0, 2-16:1) → 1D-myo-inositol 1,4,5-trisphosphate + H+ + diglyceride (1-16:0, 2-16:1)  (nucleus)
   Genes: Dekkera_bruxellensis@Seq_59

13. inositol-1,4,5-triphosphate 6-kinase, nucleus (No1)
   1D-myo-inositol 1,4,5-trisphosphate [nucleus] + ATP [nucleus] + H+ [nucleus] + 1.3323e-07 prot_A0A3F2Y6V6 [cytoplasm] → 1D-myo-inositol 1,4,5,6-tetrakisphosphate [nucleus] + ADP [nucleus]
   Genes: A0A3F2Y6V6_DEKBR

14. inositol-1,4,5,6- tetrakisphosphate 3-kinase, nucleus (No1)
   1D-myo-inositol 1,4,5,6-tetrakisphosphate [nucleus] + ATP [nucleus] + H+ [nucleus] + 1.3323e-07 prot_A0A3F2Y6V6 [cytoplasm] → ADP [nucleus] + myo-inositol 1,3,4,5,6-pentakisphosphate [nucleus]
   Genes: A0A3F2Y6V6_DEKBR

15. inositol-1,4,5-trisphosphate 3-kinase, nucleus (No1)
   1D-myo-inositol 1,4,5-trisphosphate [nucleus] + ATP [nucleus] + H+ [nucleus] + 1.3323e-07 prot_A0A3F2Y6V6 [cytoplasm] → 1D-myo-inositol 1,3,4,5-tetrakisphosphate [nucleus] + ADP [nucleus]
   Genes: A0A3F2Y6V6_DEKBR

16. inositol-1,3,4,5-triphosphate 6-kinase, nucleus (No1)
   1D-myo-inositol 1,3,4,5-tetrakisphosphate [nucleus] + ATP [nucleus] + H+ [nucleus] + 1.3323e-07 prot_A0A3F2Y6V6 [cytoplasm] → ADP [nucleus] + myo-inositol 1,3,4,5,6-pentakisphosphate [nucleus]
   Genes: A0A3F2Y6V6_DEKBR

17. phosphatidylinositol 4-kinase (1-16:1, 2-16:1), nucleus, EC 2.7.1.67
   ATP + 1-phosphatidyl-1D-myo-inositol (1-16:1, 2-16:1) → ADP + H+ + 1-phosphatidyl-1D-myo-inositol 4-phosphate (1-16:1, 2-16:1)  (nucleus)
   Genes: A0A3F2Y894_DEKBR

18. PI 4-P 5-kinase (1-16:1, 2-16:1), nucleus, EC 2.7.1.68
   ATP + 1-phosphatidyl-1D-myo-inositol 4-phosphate (1-16:1, 2-16:1) → ADP + H+ + 1-phosphatidyl-1D-myo-inositol 4,5-bisphosphate (1-16:1, 2-16:1)  (nucleus)
   Genes: A0A3F2Y4J0_DEKBR

19. PI 4,5-P2 phospholipase C (1-16:1, 2-16:1), nucleus, EC 3.1.4.11
   H2O + 1-phosphatidyl-1D-myo-inositol 4,5-bisphosphate (1-16:1, 2-16:1) → 1D-myo-inositol 1,4,5-trisphosphate + H+ + diglyceride (1-16:1, 2-16:1)  (nucleus)
   Genes: Dekkera_bruxellensis@Seq_59

20. phosphatidylinositol 4-kinase (1-18:0, 2-16:1), nucleus, EC 2.7.1.67
   ATP + 1-phosphatidyl-1D-myo-inositol (1-18:0, 2-16:1) → ADP + H+ + 1-phosphatidyl-1D-myo-inositol 4-phosphate (1-18:0, 2-16:1)  (nucleus)
   Genes: A0A3F2Y894_DEKBR

21. PI 4-P 5-kinase (1-18:0, 2-16:1), nucleus, EC 2.7.1.68
   ATP + 1-phosphatidyl-1D-myo-inositol 4-phosphate (1-18:0, 2-16:1) → ADP + H+ + 1-phosphatidyl-1D-myo-inositol 4,5-bisphosphate (1-18:0, 2-16:1)  (nucleus)
   Genes: A0A3F2Y4J0_DEKBR

22. PI 4,5-P2 phospholipase C (1-18:0, 2-16:1), nucleus, EC 3.1.4.11
   H2O + 1-phosphatidyl-1D-myo-inositol 4,5-bisphosphate (1-18:0, 2-16:1) → 1D-myo-inositol 1,4,5-trisphosphate + H+ + diglyceride (1-18:0, 2-16:1)  (nucleus)
   Genes: Dekkera_bruxellensis@Seq_59

23. phosphatidylinositol 4-kinase (1-18:1, 2-16:1), nucleus, EC 2.7.1.67
   ATP + 1-phosphatidyl-1D-myo-inositol (1-18:1, 2-16:1) → ADP + H+ + 1-phosphatidyl-1D-myo-inositol 4-phosphate (1-18:1, 2-16:1)  (nucleus)
   Genes: A0A3F2Y894_DEKBR

24. PI 4-P 5-kinase (1-18:1, 2-16:1), nucleus, EC 2.7.1.68
   ATP + 1-phosphatidyl-1D-myo-inositol 4-phosphate (1-18:1, 2-16:1) → ADP + H+ + 1-phosphatidyl-1D-myo-inositol 4,5-bisphosphate (1-18:1, 2-16:1)  (nucleus)
   Genes: A0A3F2Y4J0_DEKBR

25. PI 4,5-P2 phospholipase C (1-18:1, 2-16:1), nucleus, EC 3.1.4.11
   H2O + 1-phosphatidyl-1D-myo-inositol 4,5-bisphosphate (1-18:1, 2-16:1) → 1D-myo-inositol 1,4,5-trisphosphate + H+ + diglyceride (1-18:1, 2-16:1)  (nucleus)
   Genes: Dekkera_bruxellensis@Seq_59

26. phosphatidylinositol 4-kinase (1-16:0, 2-18:1), nucleus, EC 2.7.1.67
   ATP + 1-phosphatidyl-1D-myo-inositol (1-16:0, 2-18:1) → ADP + H+ + 1-phosphatidyl-1D-myo-inositol 4-phosphate (1-16:0, 2-18:1)  (nucleus)
   Genes: A0A3F2Y894_DEKBR

27. PI 4-P 5-kinase (1-16:0, 2-18:1), nucleus, EC 2.7.1.68
   ATP + 1-phosphatidyl-1D-myo-inositol 4-phosphate (1-16:0, 2-18:1) → ADP + H+ + 1-phosphatidyl-1D-myo-inositol 4,5-bisphosphate (1-16:0, 2-18:1)  (nucleus)
   Genes: A0A3F2Y4J0_DEKBR

28. PI 4,5-P2 phospholipase C (1-16:0, 2-18:1), nucleus, EC 3.1.4.11
   H2O + 1-phosphatidyl-1D-myo-inositol 4,5-bisphosphate (1-16:0, 2-18:1) → 1D-myo-inositol 1,4,5-trisphosphate + H+ + diglyceride (1-16:0, 2-18:1)  (nucleus)
   Genes: Dekkera_bruxellensis@Seq_59

29. phosphatidylinositol 4-kinase (1-16:1, 2-18:1), nucleus, EC 2.7.1.67
   ATP + 1-phosphatidyl-1D-myo-inositol (1-16:1, 2-18:1) → ADP + H+ + 1-phosphatidyl-1D-myo-inositol 4-phosphate (1-16:1, 2-18:1)  (nucleus)
   Genes: A0A3F2Y894_DEKBR

30. PI 4-P 5-kinase (1-16:1, 2-18:1), nucleus, EC 2.7.1.68
   ATP + 1-phosphatidyl-1D-myo-inositol 4-phosphate (1-16:1, 2-18:1) → ADP + H+ + 1-phosphatidyl-1D-myo-inositol 4,5-bisphosphate (1-16:1, 2-18:1)  (nucleus)
   Genes: A0A3F2Y4J0_DEKBR

31. PI 4,5-P2 phospholipase C (1-16:1, 2-18:1), nucleus, EC 3.1.4.11
   H2O + 1-phosphatidyl-1D-myo-inositol 4,5-bisphosphate (1-16:1, 2-18:1) → 1D-myo-inositol 1,4,5-trisphosphate + H+ + diglyceride (1-16:1, 2-18:1)  (nucleus)
   Genes: Dekkera_bruxellensis@Seq_59

32. phosphatidylinositol 4-kinase (1-18:0, 2-18:1), nucleus, EC 2.7.1.67
   ATP + 1-phosphatidyl-1D-myo-inositol (1-18:0, 2-18:1) → ADP + H+ + 1-phosphatidyl-1D-myo-inositol 4-phosphate (1-18:0, 2-18:1)  (nucleus)
   Genes: A0A3F2Y894_DEKBR

33. PI 4-P 5-kinase (1-18:0, 2-18:1), nucleus, EC 2.7.1.68
   ATP + 1-phosphatidyl-1D-myo-inositol 4-phosphate (1-18:0, 2-18:1) → ADP + H+ + 1-phosphatidyl-1D-myo-inositol 4,5-bisphosphate (1-18:0, 2-18:1)  (nucleus)
   Genes: A0A3F2Y4J0_DEKBR

34. PI 4,5-P2 phospholipase C (1-18:0, 2-18:1), nucleus, EC 3.1.4.11
   H2O + 1-phosphatidyl-1D-myo-inositol 4,5-bisphosphate (1-18:0, 2-18:1) → 1D-myo-inositol 1,4,5-trisphosphate + H+ + diglyceride (1-18:0, 2-18:1)  (nucleus)
   Genes: Dekkera_bruxellensis@Seq_59

35. phosphatidylinositol 4-kinase (1-18:1, 2-18:1), nucleus, EC 2.7.1.67
   ATP + 1-phosphatidyl-1D-myo-inositol (1-18:1, 2-18:1) → ADP + H+ + 1-phosphatidyl-1D-myo-inositol 4-phosphate (1-18:1, 2-18:1)  (nucleus)
   Genes: A0A3F2Y894_DEKBR

36. PI 4-P 5-kinase (1-18:1, 2-18:1), nucleus, EC 2.7.1.68
   ATP + 1-phosphatidyl-1D-myo-inositol 4-phosphate (1-18:1, 2-18:1) → ADP + H+ + 1-phosphatidyl-1D-myo-inositol 4,5-bisphosphate (1-18:1, 2-18:1)  (nucleus)
   Genes: A0A3F2Y4J0_DEKBR

37. PI 4,5-P2 phospholipase C (1-18:1, 2-18:1), nucleus, EC 3.1.4.11
   H2O + 1-phosphatidyl-1D-myo-inositol 4,5-bisphosphate (1-18:1, 2-18:1) → 1D-myo-inositol 1,4,5-trisphosphate + H+ + diglyceride (1-18:1, 2-18:1)  (nucleus)
   Genes: Dekkera_bruxellensis@Seq_59

38. phosphatidylinositol 3-kinase (1-16:0, 2-16:1), vacuolar membrane, EC 2.7.1.137, 2.7.11.1
   1-phosphatidyl-1D-myo-inositol (1-16:0, 2-16:1) + ATP → H+ + ADP + 1-phosphatidyl-1D-myo-inositol 3-phosphate (1-16:0, 2-16:1)  (vacuolar membrane)
   Genes: A0A3F2Y0Y2_DEKBR and Dekkera_bruxellensis@Seq_1163

39. PI 3-P 5-kinase (1-16:0, 2-16:1), vacuolar membrane, EC 2.7.1.150
   ATP + 1-phosphatidyl-1D-myo-inositol 3-phosphate (1-16:0, 2-16:1) → H+ + ADP + 1-phosphatidyl-1D-myo-inositol 3,5-bisphosphate (1-16:0, 2-16:1)  (vacuolar membrane)
   Genes: Dekkera_bruxellensis@Seq_1427

40. phosphatidylinositol 3-kinase (1-16:1, 2-16:1), vacuolar membrane, EC 2.7.1.137, 2.7.11.1
   ATP + 1-phosphatidyl-1D-myo-inositol (1-16:1, 2-16:1) → H+ + ADP + 1-phosphatidyl-1D-myo-inositol 3-phosphate (1-16:1, 2-16:1)  (vacuolar membrane)
   Genes: A0A3F2Y0Y2_DEKBR and Dekkera_bruxellensis@Seq_1163

41. PI 3-P 5-kinase (1-16:1, 2-16:1), vacuolar membrane, EC 2.7.1.150
   ATP + 1-phosphatidyl-1D-myo-inositol 3-phosphate (1-16:1, 2-16:1) → H+ + ADP + 1-phosphatidyl-1D-myo-inositol 3,5-bisphosphate (1-16:1, 2-16:1)  (vacuolar membrane)
   Genes: Dekkera_bruxellensis@Seq_1427

42. phosphatidylinositol 3-kinase (1-18:0, 2-16:1), vacuolar membrane, EC 2.7.1.137, 2.7.11.1
   ATP + 1-phosphatidyl-1D-myo-inositol (1-18:0, 2-16:1) → H+ + ADP + 1-phosphatidyl-1D-myo-inositol 3-phosphate (1-18:0, 2-16:1)  (vacuolar membrane)
   Genes: A0A3F2Y0Y2_DEKBR and Dekkera_bruxellensis@Seq_1163

43. PI 3-P 5-kinase (1-18:0, 2-16:1), vacuolar membrane, EC 2.7.1.150
   ATP + 1-phosphatidyl-1D-myo-inositol 3-phosphate (1-18:0, 2-16:1) → H+ + ADP + 1-phosphatidyl-1D-myo-inositol 3,5-bisphosphate (1-18:0, 2-16:1)  (vacuolar membrane)
   Genes: Dekkera_bruxellensis@Seq_1427

44. phosphatidylinositol 3-kinase (1-18:1, 2-16:1), vacuolar membrane, EC 2.7.1.137, 2.7.11.1
   ATP + 1-phosphatidyl-1D-myo-inositol (1-18:1, 2-16:1) → H+ + ADP + 1-phosphatidyl-1D-myo-inositol 3-phosphate (1-18:1, 2-16:1)  (vacuolar membrane)
   Genes: A0A3F2Y0Y2_DEKBR and Dekkera_bruxellensis@Seq_1163

45. PI 3-P 5-kinase (1-18:1, 2-16:1), vacuolar membrane, EC 2.7.1.150
   ATP + 1-phosphatidyl-1D-myo-inositol 3-phosphate (1-18:1, 2-16:1) → H+ + ADP + 1-phosphatidyl-1D-myo-inositol 3,5-bisphosphate (1-18:1, 2-16:1)  (vacuolar membrane)
   Genes: Dekkera_bruxellensis@Seq_1427

46. phosphatidylinositol 3-kinase (1-16:0, 2-18:1), vacuolar membrane, EC 2.7.1.137, 2.7.11.1
   ATP + 1-phosphatidyl-1D-myo-inositol (1-16:0, 2-18:1) → H+ + ADP + 1-phosphatidyl-1D-myo-inositol 3-phosphate (1-16:0, 2-18:1)  (vacuolar membrane)
   Genes: A0A3F2Y0Y2_DEKBR and Dekkera_bruxellensis@Seq_1163

47. PI 3-P 5-kinase (1-16:0, 2-18:1), vacuolar membrane, EC 2.7.1.150
   ATP + 1-phosphatidyl-1D-myo-inositol 3-phosphate (1-16:0, 2-18:1) → H+ + ADP + 1-phosphatidyl-1D-myo-inositol 3,5-bisphosphate (1-16:0, 2-18:1)  (vacuolar membrane)
   Genes: Dekkera_bruxellensis@Seq_1427

48. phosphatidylinositol 3-kinase (1-16:1, 2-18:1), vacuolar membrane, EC 2.7.1.137, 2.7.11.1
   ATP + 1-phosphatidyl-1D-myo-inositol (1-16:1, 2-18:1) → H+ + ADP + 1-phosphatidyl-1D-myo-inositol 3-phosphate (1-16:1, 2-18:1)  (vacuolar membrane)
   Genes: A0A3F2Y0Y2_DEKBR and Dekkera_bruxellensis@Seq_1163

49. PI 3-P 5-kinase (1-16:1, 2-18:1), vacuolar membrane, EC 2.7.1.150
   ATP + 1-phosphatidyl-1D-myo-inositol 3-phosphate (1-16:1, 2-18:1) → H+ + ADP + 1-phosphatidyl-1D-myo-inositol 3,5-bisphosphate (1-16:1, 2-18:1)  (vacuolar membrane)
   Genes: Dekkera_bruxellensis@Seq_1427

50. phosphatidylinositol 3-kinase (1-18:0, 2-18:1), vacuolar membrane, EC 2.7.1.137, 2.7.11.1
   ATP + 1-phosphatidyl-1D-myo-inositol (1-18:0, 2-18:1) → H+ + ADP + 1-phosphatidyl-1D-myo-inositol 3-phosphate (1-18:0, 2-18:1)  (vacuolar membrane)
   Genes: A0A3F2Y0Y2_DEKBR and Dekkera_bruxellensis@Seq_1163

51. PI 3-P 5-kinase (1-18:0, 2-18:1), vacuolar membrane, EC 2.7.1.150
   ATP + 1-phosphatidyl-1D-myo-inositol 3-phosphate (1-18:0, 2-18:1) → H+ + ADP + 1-phosphatidyl-1D-myo-inositol 3,5-bisphosphate (1-18:0, 2-18:1)  (vacuolar membrane)
   Genes: Dekkera_bruxellensis@Seq_1427

52. phosphatidylinositol 3-kinase (1-18:1, 2-18:1), vacuolar membrane, EC 2.7.1.137, 2.7.11.1
   ATP + 1-phosphatidyl-1D-myo-inositol (1-18:1, 2-18:1) → H+ + ADP + 1-phosphatidyl-1D-myo-inositol 3-phosphate (1-18:1, 2-18:1)  (vacuolar membrane)
   Genes: A0A3F2Y0Y2_DEKBR and Dekkera_bruxellensis@Seq_1163

53. PI 3-P 5-kinase (1-18:1, 2-18:1), vacuolar membrane, EC 2.7.1.150
   ATP + 1-phosphatidyl-1D-myo-inositol 3-phosphate (1-18:1, 2-18:1) → H+ + ADP + 1-phosphatidyl-1D-myo-inositol 3,5-bisphosphate (1-18:1, 2-18:1)  (vacuolar membrane)
   Genes: Dekkera_bruxellensis@Seq_1427

54. PI 4,5-P2 phospholipase C (1-16:0, 2-16:1), cytoplasm, EC 3.1.4.11
   H2O + 1-phosphatidyl-1D-myo-inositol 4,5-bisphosphate (1-16:0, 2-16:1) → H+ + diglyceride (1-16:0, 2-16:1) + 1D-myo-inositol 1,4,5-trisphosphate  (cytoplasm)
   Genes: Dekkera_bruxellensis@Seq_59

55. PI 4,5-P2 phospholipase C (1-16:1, 2-16:1), cytoplasm, EC 3.1.4.11
   H2O + 1-phosphatidyl-1D-myo-inositol 4,5-bisphosphate (1-16:1, 2-16:1) → H+ + 1D-myo-inositol 1,4,5-trisphosphate + diglyceride (1-16:1, 2-16:1)  (cytoplasm)
   Genes: Dekkera_bruxellensis@Seq_59

56. PI 4,5-P2 phospholipase C (1-18:0, 2-16:1), cytoplasm, EC 3.1.4.11
   H2O + 1-phosphatidyl-1D-myo-inositol 4,5-bisphosphate (1-18:0, 2-16:1) → H+ + 1D-myo-inositol 1,4,5-trisphosphate + diglyceride (1-18:0, 2-16:1)  (cytoplasm)
   Genes: Dekkera_bruxellensis@Seq_59

57. PI 4,5-P2 phospholipase C (1-18:1, 2-16:1), cytoplasm, EC 3.1.4.11
   H2O + 1-phosphatidyl-1D-myo-inositol 4,5-bisphosphate (1-18:1, 2-16:1) → H+ + 1D-myo-inositol 1,4,5-trisphosphate + diglyceride (1-18:1, 2-16:1)  (cytoplasm)
   Genes: Dekkera_bruxellensis@Seq_59

58. PI 4,5-P2 phospholipase C (1-16:0, 2-18:1), cytoplasm, EC 3.1.4.11
   H2O + 1-phosphatidyl-1D-myo-inositol 4,5-bisphosphate (1-16:0, 2-18:1) → H+ + 1D-myo-inositol 1,4,5-trisphosphate + diglyceride (1-16:0, 2-18:1)  (cytoplasm)
   Genes: Dekkera_bruxellensis@Seq_59

59. PI 4,5-P2 phospholipase C (1-16:1, 2-18:1), cytoplasm, EC 3.1.4.11
   H2O + 1-phosphatidyl-1D-myo-inositol 4,5-bisphosphate (1-16:1, 2-18:1) → H+ + 1D-myo-inositol 1,4,5-trisphosphate + diglyceride (1-16:1, 2-18:1)  (cytoplasm)
   Genes: Dekkera_bruxellensis@Seq_59

60. PI 4,5-P2 phospholipase C (1-18:0, 2-18:1), cytoplasm, EC 3.1.4.11
   H2O + 1-phosphatidyl-1D-myo-inositol 4,5-bisphosphate (1-18:0, 2-18:1) → H+ + 1D-myo-inositol 1,4,5-trisphosphate + diglyceride (1-18:0, 2-18:1)  (cytoplasm)
   Genes: Dekkera_bruxellensis@Seq_59

61. PI 4,5-P2 phospholipase C (1-18:1, 2-18:1), cytoplasm, EC 3.1.4.11
   H2O + 1-phosphatidyl-1D-myo-inositol 4,5-bisphosphate (1-18:1, 2-18:1) → H+ + 1D-myo-inositol 1,4,5-trisphosphate + diglyceride (1-18:1, 2-18:1)  (cytoplasm)
   Genes: Dekkera_bruxellensis@Seq_59

62. PI 3-P phosphatase (1-16:0, 2-16:1), ER membrane, EC 3.1.3.-
   H2O + 1-phosphatidyl-1D-myo-inositol 3-phosphate (1-16:0, 2-16:1) → phosphate + 1-phosphatidyl-1D-myo-inositol (1-16:0, 2-16:1)  (endoplasmic reticulum membrane)
   Genes: A0A3F2Y2Q0_DEKBR

63. PI 3-P phosphatase (1-16:1, 2-16:1), ER membrane, EC 3.1.3.-
   H2O + 1-phosphatidyl-1D-myo-inositol 3-phosphate (1-16:1, 2-16:1) → phosphate + 1-phosphatidyl-1D-myo-inositol (1-16:1, 2-16:1)  (endoplasmic reticulum membrane)
   Genes: A0A3F2Y2Q0_DEKBR

64. PI 3-P phosphatase (1-18:0, 2-16:1), ER membrane, EC 3.1.3.-
   H2O + 1-phosphatidyl-1D-myo-inositol 3-phosphate (1-18:0, 2-16:1) → phosphate + 1-phosphatidyl-1D-myo-inositol (1-18:0, 2-16:1)  (endoplasmic reticulum membrane)
   Genes: A0A3F2Y2Q0_DEKBR

65. PI 3-P phosphatase (1-18:1, 2-16:1), ER membrane, EC 3.1.3.-
   H2O + 1-phosphatidyl-1D-myo-inositol 3-phosphate (1-18:1, 2-16:1) → phosphate + 1-phosphatidyl-1D-myo-inositol (1-18:1, 2-16:1)  (endoplasmic reticulum membrane)
   Genes: A0A3F2Y2Q0_DEKBR

66. PI 3-P phosphatase (1-16:0, 2-18:1), ER membrane, EC 3.1.3.-
   H2O + 1-phosphatidyl-1D-myo-inositol 3-phosphate (1-16:0, 2-18:1) → phosphate + 1-phosphatidyl-1D-myo-inositol (1-16:0, 2-18:1)  (endoplasmic reticulum membrane)
   Genes: A0A3F2Y2Q0_DEKBR

67. PI 3-P phosphatase (1-16:1, 2-18:1), ER membrane, EC 3.1.3.-
   H2O + 1-phosphatidyl-1D-myo-inositol 3-phosphate (1-16:1, 2-18:1) → phosphate + 1-phosphatidyl-1D-myo-inositol (1-16:1, 2-18:1)  (endoplasmic reticulum membrane)
   Genes: A0A3F2Y2Q0_DEKBR

68. PI 3-P phosphatase (1-18:0, 2-18:1), ER membrane, EC 3.1.3.-
   H2O + 1-phosphatidyl-1D-myo-inositol 3-phosphate (1-18:0, 2-18:1) → phosphate + 1-phosphatidyl-1D-myo-inositol (1-18:0, 2-18:1)  (endoplasmic reticulum membrane)
   Genes: A0A3F2Y2Q0_DEKBR

69. PI 3-P phosphatase (1-18:1, 2-18:1), ER membrane, EC 3.1.3.-
   H2O + 1-phosphatidyl-1D-myo-inositol 3-phosphate (1-18:1, 2-18:1) → phosphate + 1-phosphatidyl-1D-myo-inositol (1-18:1, 2-18:1)  (endoplasmic reticulum membrane)
   Genes: A0A3F2Y2Q0_DEKBR

70. PI 3-P phosphatase (1-16:0, 2-16:1), Golgi membrane, EC 3.1.3.-
   H2O + 1-phosphatidyl-1D-myo-inositol 3-phosphate (1-16:0, 2-16:1) → phosphate + 1-phosphatidyl-1D-myo-inositol (1-16:0, 2-16:1)  (Golgi membrane)
   Genes: A0A3F2Y2Q0_DEKBR

71. phosphatidylinositol 4-kinase (1-16:0, 2-16:1), Golgi membrane, EC 2.7.1.67
   1-phosphatidyl-1D-myo-inositol (1-16:0, 2-16:1) + ATP → H+ + ADP + 1-phosphatidyl-1D-myo-inositol 4-phosphate (1-16:0, 2-16:1)  (Golgi membrane)
   Genes: A0A3F2XX99_DEKBR and A0A3F2Y894_DEKBR

72. PI 4-P phosphatase (1-16:0, 2-16:1), Golgi membrane, EC 3.1.3.-
   H2O + 1-phosphatidyl-1D-myo-inositol 4-phosphate (1-16:0, 2-16:1) → phosphate + 1-phosphatidyl-1D-myo-inositol (1-16:0, 2-16:1)  (Golgi membrane)
   Genes: A0A3F2Y2Q0_DEKBR

73. PI 3-P phosphatase (1-16:1, 2-16:1), Golgi membrane, EC 3.1.3.-
   H2O + 1-phosphatidyl-1D-myo-inositol 3-phosphate (1-16:1, 2-16:1) → phosphate + 1-phosphatidyl-1D-myo-inositol (1-16:1, 2-16:1)  (Golgi membrane)
   Genes: A0A3F2Y2Q0_DEKBR

74. phosphatidylinositol 4-kinase (1-16:1, 2-16:1), Golgi membrane, EC 2.7.1.67
   ATP + 1-phosphatidyl-1D-myo-inositol (1-16:1, 2-16:1) → H+ + ADP + 1-phosphatidyl-1D-myo-inositol 4-phosphate (1-16:1, 2-16:1)  (Golgi membrane)
   Genes: A0A3F2XX99_DEKBR and A0A3F2Y894_DEKBR

75. PI 4-P phosphatase (1-16:1, 2-16:1), Golgi membrane, EC 3.1.3.-
   H2O + 1-phosphatidyl-1D-myo-inositol 4-phosphate (1-16:1, 2-16:1) → phosphate + 1-phosphatidyl-1D-myo-inositol (1-16:1, 2-16:1)  (Golgi membrane)
   Genes: A0A3F2Y2Q0_DEKBR

76. PI 3-P phosphatase (1-18:0, 2-16:1), Golgi membrane, EC 3.1.3.-
   H2O + 1-phosphatidyl-1D-myo-inositol 3-phosphate (1-18:0, 2-16:1) → phosphate + 1-phosphatidyl-1D-myo-inositol (1-18:0, 2-16:1)  (Golgi membrane)
   Genes: A0A3F2Y2Q0_DEKBR

77. phosphatidylinositol 4-kinase (1-18:0, 2-16:1), Golgi membrane, EC 2.7.1.67
   ATP + 1-phosphatidyl-1D-myo-inositol (1-18:0, 2-16:1) → H+ + ADP + 1-phosphatidyl-1D-myo-inositol 4-phosphate (1-18:0, 2-16:1)  (Golgi membrane)
   Genes: A0A3F2XX99_DEKBR and A0A3F2Y894_DEKBR

78. PI 4-P phosphatase (1-18:0, 2-16:1), Golgi membrane, EC 3.1.3.-
   H2O + 1-phosphatidyl-1D-myo-inositol 4-phosphate (1-18:0, 2-16:1) → phosphate + 1-phosphatidyl-1D-myo-inositol (1-18:0, 2-16:1)  (Golgi membrane)
   Genes: A0A3F2Y2Q0_DEKBR

79. PI 3-P phosphatase (1-18:1, 2-16:1), Golgi membrane, EC 3.1.3.-
   H2O + 1-phosphatidyl-1D-myo-inositol 3-phosphate (1-18:1, 2-16:1) → phosphate + 1-phosphatidyl-1D-myo-inositol (1-18:1, 2-16:1)  (Golgi membrane)
   Genes: A0A3F2Y2Q0_DEKBR

80. phosphatidylinositol 4-kinase (1-18:1, 2-16:1), Golgi membrane, EC 2.7.1.67
   ATP + 1-phosphatidyl-1D-myo-inositol (1-18:1, 2-16:1) → H+ + ADP + 1-phosphatidyl-1D-myo-inositol 4-phosphate (1-18:1, 2-16:1)  (Golgi membrane)
   Genes: A0A3F2XX99_DEKBR and A0A3F2Y894_DEKBR

81. PI 4-P phosphatase (1-18:1, 2-16:1), Golgi membrane, EC 3.1.3.-
   H2O + 1-phosphatidyl-1D-myo-inositol 4-phosphate (1-18:1, 2-16:1) → phosphate + 1-phosphatidyl-1D-myo-inositol (1-18:1, 2-16:1)  (Golgi membrane)
   Genes: A0A3F2Y2Q0_DEKBR

82. PI 3-P phosphatase (1-16:0, 2-18:1), Golgi membrane, EC 3.1.3.-
   H2O + 1-phosphatidyl-1D-myo-inositol 3-phosphate (1-16:0, 2-18:1) → phosphate + 1-phosphatidyl-1D-myo-inositol (1-16:0, 2-18:1)  (Golgi membrane)
   Genes: A0A3F2Y2Q0_DEKBR

83. phosphatidylinositol 4-kinase (1-16:0, 2-18:1), Golgi membrane, EC 2.7.1.67
   ATP + 1-phosphatidyl-1D-myo-inositol (1-16:0, 2-18:1) → H+ + ADP + 1-phosphatidyl-1D-myo-inositol 4-phosphate (1-16:0, 2-18:1)  (Golgi membrane)
   Genes: A0A3F2XX99_DEKBR and A0A3F2Y894_DEKBR

84. PI 4-P phosphatase (1-16:0, 2-18:1), Golgi membrane, EC 3.1.3.-
   H2O + 1-phosphatidyl-1D-myo-inositol 4-phosphate (1-16:0, 2-18:1) → phosphate + 1-phosphatidyl-1D-myo-inositol (1-16:0, 2-18:1)  (Golgi membrane)
   Genes: A0A3F2Y2Q0_DEKBR

85. PI 3-P phosphatase (1-16:1, 2-18:1), Golgi membrane, EC 3.1.3.-
   H2O + 1-phosphatidyl-1D-myo-inositol 3-phosphate (1-16:1, 2-18:1) → phosphate + 1-phosphatidyl-1D-myo-inositol (1-16:1, 2-18:1)  (Golgi membrane)
   Genes: A0A3F2Y2Q0_DEKBR

86. phosphatidylinositol 4-kinase (1-16:1, 2-18:1), Golgi membrane, EC 2.7.1.67
   ATP + 1-phosphatidyl-1D-myo-inositol (1-16:1, 2-18:1) → H+ + ADP + 1-phosphatidyl-1D-myo-inositol 4-phosphate (1-16:1, 2-18:1)  (Golgi membrane)
   Genes: A0A3F2XX99_DEKBR and A0A3F2Y894_DEKBR

87. PI 4-P phosphatase (1-16:1, 2-18:1), Golgi membrane, EC 3.1.3.-
   H2O + 1-phosphatidyl-1D-myo-inositol 4-phosphate (1-16:1, 2-18:1) → phosphate + 1-phosphatidyl-1D-myo-inositol (1-16:1, 2-18:1)  (Golgi membrane)
   Genes: A0A3F2Y2Q0_DEKBR

88. PI 3-P phosphatase (1-18:0, 2-18:1), Golgi membrane, EC 3.1.3.-
   H2O + 1-phosphatidyl-1D-myo-inositol 3-phosphate (1-18:0, 2-18:1) → phosphate + 1-phosphatidyl-1D-myo-inositol (1-18:0, 2-18:1)  (Golgi membrane)
   Genes: A0A3F2Y2Q0_DEKBR

89. phosphatidylinositol 4-kinase (1-18:0, 2-18:1), Golgi membrane, EC 2.7.1.67
   ATP + 1-phosphatidyl-1D-myo-inositol (1-18:0, 2-18:1) → H+ + ADP + 1-phosphatidyl-1D-myo-inositol 4-phosphate (1-18:0, 2-18:1)  (Golgi membrane)
   Genes: A0A3F2XX99_DEKBR and A0A3F2Y894_DEKBR

90. PI 4-P phosphatase (1-18:0, 2-18:1), Golgi membrane, EC 3.1.3.-
   H2O + 1-phosphatidyl-1D-myo-inositol 4-phosphate (1-18:0, 2-18:1) → phosphate + 1-phosphatidyl-1D-myo-inositol (1-18:0, 2-18:1)  (Golgi membrane)
   Genes: A0A3F2Y2Q0_DEKBR

91. PI 3-P phosphatase (1-18:1, 2-18:1), Golgi membrane, EC 3.1.3.-
   H2O + 1-phosphatidyl-1D-myo-inositol 3-phosphate (1-18:1, 2-18:1) → phosphate + 1-phosphatidyl-1D-myo-inositol (1-18:1, 2-18:1)  (Golgi membrane)
   Genes: A0A3F2Y2Q0_DEKBR

92. phosphatidylinositol 4-kinase (1-18:1, 2-18:1), Golgi membrane, EC 2.7.1.67
   ATP + 1-phosphatidyl-1D-myo-inositol (1-18:1, 2-18:1) → H+ + ADP + 1-phosphatidyl-1D-myo-inositol 4-phosphate (1-18:1, 2-18:1)  (Golgi membrane)
   Genes: A0A3F2XX99_DEKBR and A0A3F2Y894_DEKBR

93. PI 4-P phosphatase (1-18:1, 2-18:1), Golgi membrane, EC 3.1.3.-
   H2O + 1-phosphatidyl-1D-myo-inositol 4-phosphate (1-18:1, 2-18:1) → phosphate + 1-phosphatidyl-1D-myo-inositol (1-18:1, 2-18:1)  (Golgi membrane)
   Genes: A0A3F2Y2Q0_DEKBR

94. PI 4-P phosphatase (1-16:0, 2-16:1), ER membrane, EC 3.1.3.-
   H2O + 1-phosphatidyl-1D-myo-inositol 4-phosphate (1-16:0, 2-16:1) → phosphate + 1-phosphatidyl-1D-myo-inositol (1-16:0, 2-16:1)  (endoplasmic reticulum membrane)
   Genes: A0A3F2Y2Q0_DEKBR

95. PI 4-P phosphatase (1-16:1, 2-16:1), ER membrane, EC 3.1.3.-
   H2O + 1-phosphatidyl-1D-myo-inositol 4-phosphate (1-16:1, 2-16:1) → phosphate + 1-phosphatidyl-1D-myo-inositol (1-16:1, 2-16:1)  (endoplasmic reticulum membrane)
   Genes: A0A3F2Y2Q0_DEKBR

96. PI 4-P phosphatase (1-18:0, 2-16:1), ER membrane, EC 3.1.3.-
   H2O + 1-phosphatidyl-1D-myo-inositol 4-phosphate (1-18:0, 2-16:1) → phosphate + 1-phosphatidyl-1D-myo-inositol (1-18:0, 2-16:1)  (endoplasmic reticulum membrane)
   Genes: A0A3F2Y2Q0_DEKBR

97. PI 4-P phosphatase (1-18:1, 2-16:1), ER membrane, EC 3.1.3.-
   H2O + 1-phosphatidyl-1D-myo-inositol 4-phosphate (1-18:1, 2-16:1) → phosphate + 1-phosphatidyl-1D-myo-inositol (1-18:1, 2-16:1)  (endoplasmic reticulum membrane)
   Genes: A0A3F2Y2Q0_DEKBR

98. PI 4-P phosphatase (1-16:0, 2-18:1), ER membrane, EC 3.1.3.-
   H2O + 1-phosphatidyl-1D-myo-inositol 4-phosphate (1-16:0, 2-18:1) → phosphate + 1-phosphatidyl-1D-myo-inositol (1-16:0, 2-18:1)  (endoplasmic reticulum membrane)
   Genes: A0A3F2Y2Q0_DEKBR

99. PI 4-P phosphatase (1-16:1, 2-18:1), ER membrane, EC 3.1.3.-
   H2O + 1-phosphatidyl-1D-myo-inositol 4-phosphate (1-16:1, 2-18:1) → phosphate + 1-phosphatidyl-1D-myo-inositol (1-16:1, 2-18:1)  (endoplasmic reticulum membrane)
   Genes: A0A3F2Y2Q0_DEKBR

100. PI 4-P phosphatase (1-18:0, 2-18:1), ER membrane, EC 3.1.3.-
   H2O + 1-phosphatidyl-1D-myo-inositol 4-phosphate (1-18:0, 2-18:1) → phosphate + 1-phosphatidyl-1D-myo-inositol (1-18:0, 2-18:1)  (endoplasmic reticulum membrane)
   Genes: A0A3F2Y2Q0_DEKBR

101. PI 4-P phosphatase (1-18:1, 2-18:1), ER membrane, EC 3.1.3.-
   H2O + 1-phosphatidyl-1D-myo-inositol 4-phosphate (1-18:1, 2-18:1) → phosphate + 1-phosphatidyl-1D-myo-inositol (1-18:1, 2-18:1)  (endoplasmic reticulum membrane)
   Genes: A0A3F2Y2Q0_DEKBR